A KEGG organism pathway
Organism: Methanoculleus bourgensis MAB1 (Prokaryotes > Archaea > Methanobacteriota > Methanoculleus)
Genes are placed on KEGG's reference pathway by orthology. The organism may not use every step.

## Reaction sequence 1
1. IMP => N6-(1,2-Dicarboxyethyl)-AMP. GTP + IMP + L-Aspartate <=> GDP + Orthophosphate + N6-(1,2-Dicarboxyethyl)-AMP (R01135, EC 6.3.4.4). Catalysed by adenylosuccinate synthase: purA (MMAB1_0006).
2. N6-(1,2-Dicarboxyethyl)-AMP => AMP. N6-(1,2-Dicarboxyethyl)-AMP <=> Fumarate + AMP (R01083, EC 4.3.2.2). Catalysed by adenylosuccinate lyase: purB (MMAB1_3151).
3. AMP <=> ADP. ATP + AMP <=> 2 ADP (R00127, EC 2.7.4.3). Catalysed by adenylate kinase: adkA (MMAB1_2188); adenylate kinase: MMAB1_0597.
4. ADP <=> ATP. ATP + NDP <=> ADP + Nucleoside triphosphate (R00331, EC 2.7.4.6). Catalysed by nucleoside-diphosphate kinase: ndk (MMAB1_0879).

## Reaction sequence 2 (genes listed for only part of it)
1. 5-Phospho-alpha-D-ribose 1-diphosphate + L-Glutamine => 5-Phosphoribosylamine. 5-Phosphoribosylamine + Diphosphate + L-Glutamate <=> L-Glutamine + 5-Phospho-alpha-D-ribose 1-diphosphate + H2O (R01072, EC 2.4.2.14). Catalysed by amidophosphoribosyltransferase: purF (MMAB1_0157).
2. 5-Phosphoribosylamine => 5'-Phosphoribosylglycinamide. ATP + 5-Phosphoribosylamine + Glycine <=> ADP + Orthophosphate + 5'-Phosphoribosylglycinamide (R04144, EC 6.3.4.13). Catalysed by phosphoribosylamine---glycine ligase: MMAB1_2495.
3. 5'-Phosphoribosylglycinamide => 5'-Phosphoribosyl-N-formylglycinamide. 10-Formyltetrahydrofolate + 5'-Phosphoribosylglycinamide <=> Tetrahydrofolate + 5'-Phosphoribosyl-N-formylglycinamide (R04325, EC 2.1.2.2). Catalysed by phosphoribosylglycinamide formyltransferase 1: purN (MMAB1_0369).
4. 5'-Phosphoribosyl-N-formylglycinamide => 2-(Formamido)-N1-(5'-phosphoribosyl)acetamidine. ATP + 5'-Phosphoribosyl-N-formylglycinamide + L-Glutamine + H2O <=> ADP + Orthophosphate + 2-(Formamido)-N1-(5'-phosphoribosyl)acetamidine + L-Glutamate (R04463, EC 6.3.5.3). Catalysed by phosphoribosylformylglycinamidine synthase subunit PurS: MMAB1_0689; phosphoribosylformylglycinamidine synthase subunit PurQ / glutaminase: purQ (MMAB1_0688); phosphoribosylformylglycinamidine synthase subunit PurL: purL (MMAB1_1757).
5. 2-(Formamido)-N1-(5'-phosphoribosyl)acetamidine => Aminoimidazole ribotide. ATP + 2-(Formamido)-N1-(5'-phosphoribosyl)acetamidine <=> ADP + Orthophosphate + Aminoimidazole ribotide (R04208, EC 6.3.3.1). Catalysed by phosphoribosylformylglycinamidine cyclo-ligase: purM (MMAB1_0146).
6. Aminoimidazole ribotide => 5-Carboxyamino-1-(5-phospho-D-ribosyl)imidazole. Reaction R07404. No gene is listed for this step.
7. 5-Carboxyamino-1-(5-phospho-D-ribosyl)imidazole <=> 1-(5-Phospho-D-ribosyl)-5-amino-4-imidazolecarboxylate (R07405, EC 5.4.99.18). Catalysed by 5-(carboxyamino)imidazole ribonucleotide mutase: purE (MMAB1_1912).
8. 1-(5-Phospho-D-ribosyl)-5-amino-4-imidazolecarboxylate <=> 1-(5'-Phosphoribosyl)-5-amino-4-(N-succinocarboxamide)-imidazole. ATP + 1-(5-Phospho-D-ribosyl)-5-amino-4-imidazolecarboxylate + L-Aspartate <=> ADP + Orthophosphate + 1-(5'-Phosphoribosyl)-5-amino-4-(N-succinocarboxamide)-imidazole (R04591, EC 6.3.2.6). Catalysed by phosphoribosylaminoimidazole-succinocarboxamide synthase: purC (MMAB1_0690).
9. 1-(5'-Phosphoribosyl)-5-amino-4-(N-succinocarboxamide)-imidazole <=> 1-(5'-Phosphoribosyl)-5-amino-4-imidazolecarboxamide. 1-(5'-Phosphoribosyl)-5-amino-4-(N-succinocarboxamide)-imidazole <=> Fumarate + 1-(5'-Phosphoribosyl)-5-amino-4-imidazolecarboxamide (R04559, EC 4.3.2.2). Catalysed by adenylosuccinate lyase: purB.
10. 1-(5'-Phosphoribosyl)-5-amino-4-imidazolecarboxamide => 1-(5'-Phosphoribosyl)-5-formamido-4-imidazolecarboxamide. Reaction R04560 or R06975. No gene is listed for this step.
11. 1-(5'-Phosphoribosyl)-5-formamido-4-imidazolecarboxamide <=> IMP. Reaction R01127. No gene is listed for this step.

## Reaction sequence 3 (genes listed for only part of it)
1. IMP => Xanthosine 5'-phosphate. IMP + NAD+ + H2O <=> Xanthosine 5'-phosphate + NADH + H+ (R01130, EC 1.1.1.205). Catalysed by IMP dehydrogenase: guaB (MMAB1_1008).
2. Xanthosine 5'-phosphate => GMP. ATP + Xanthosine 5'-phosphate + Ammonia <=> AMP + Diphosphate + GMP (R01230, EC 6.3.5.2). Catalysed by GMP synthase (glutamine-hydrolysing): guaAB (MMAB1_0600), guaAA (MMAB1_1381). Alternatively: ATP + Xanthosine 5'-phosphate + L-Glutamine + H2O <=> AMP + Diphosphate + GMP + L-Glutamate (R01231, EC 6.3.5.2). Catalysed by GMP synthase (glutamine-hydrolysing): guaAB, guaAA.
3. GMP <=> GDP. Reaction R00332. No gene is listed for this step.
4. GDP <=> GTP. ATP + GDP <=> ADP + GTP (R00330, EC 2.7.4.6). Catalysed by nucleoside-diphosphate kinase: ndk.

## Reaction sequence 4
1. ADP => dADP. dADP + Thioredoxin disulfide + H2O <=> Thioredoxin + ADP (R02017, EC 1.17.4.1). Catalysed by ribonucleoside-diphosphate reductase alpha chain: nrdZ (MMAB1_0337), MMAB1_0651.
2. dADP <=> dATP. ATP + dADP <=> ADP + dATP (R01137, EC 2.7.4.6). Catalysed by nucleoside-diphosphate kinase: ndk.
3. New starting compound: GDP => dGDP. dGDP + Thioredoxin disulfide + H2O <=> GDP + Thioredoxin (R02019, EC 1.17.4.1). Catalysed by ribonucleoside-diphosphate reductase alpha chain: nrdZ, MMAB1_0651.
4. dGDP <=> dGTP. ATP + dGDP <=> ADP + dGTP (R01857, EC 2.7.4.6). Catalysed by nucleoside-diphosphate kinase: ndk.
5. New starting compound: CDP => dCDP. dCDP + Thioredoxin disulfide + H2O <=> Thioredoxin + CDP (R02024, EC 1.17.4.1). Catalysed by ribonucleoside-diphosphate reductase alpha chain: nrdZ, MMAB1_0651.
6. dCDP => dCTP. ATP + dCDP <=> ADP + dCTP (R02326, EC 2.7.4.6). Catalysed by nucleoside-diphosphate kinase: ndk.
7. New starting compound: UDP => dUDP. dUDP + Thioredoxin disulfide + H2O <=> Thioredoxin + UDP (R02018, EC 1.17.4.1). Catalysed by ribonucleoside-diphosphate reductase alpha chain: nrdZ, MMAB1_0651.
8. dUDP => dUTP. ATP + dUDP <=> ADP + dUTP (R02331, EC 2.7.4.6). Catalysed by nucleoside-diphosphate kinase: ndk.

## Further reactions
* IMP => Inosine. IMP + H2O <=> Inosine + Orthophosphate (R01126, EC 3.1.3.5). Catalysed by 5'/3'-nucleotidase: MMAB1_1683.
* AMP => Adenosine. AMP + H2O <=> Adenosine + Orthophosphate (R00183, EC 3.1.3.5). Catalysed by 5'/3'-nucleotidase: MMAB1_1683.
* GMP => Guanosine. GMP + H2O <=> Guanosine + Orthophosphate (R01227, EC 3.1.3.5). Catalysed by 5'/3'-nucleotidase: MMAB1_1683.
* D-Ribose 5-phosphate => 5-Phospho-alpha-D-ribose 1-diphosphate. ATP + D-Ribose 5-phosphate <=> AMP + 5-Phospho-alpha-D-ribose 1-diphosphate (R01049, EC 2.7.6.1). Catalysed by ribose-phosphate pyrophosphokinase: prs (MMAB1_0199).
* 1-(5'-Phosphoribosyl)-5-amino-4-imidazolecarboxamide <=> 5-Amino-4-imidazolecarboxyamide. 1-(5'-Phosphoribosyl)-5-amino-4-imidazolecarboxamide + Diphosphate <=> 5-Amino-4-imidazolecarboxyamide + 5-Phospho-alpha-D-ribose 1-diphosphate (R04378, EC 2.4.2.7). Catalysed by adenine phosphoribosyltransferase: hpt (MMAB1_0679).
* dAMP <=> dADP. ATP + dAMP <=> ADP + dADP (R01547, EC 2.7.4.3). Catalysed by adenylate kinase: adkA; adenylate kinase: MMAB1_0597.
* dAMP <=> Deoxyadenosine. dAMP + H2O <=> Deoxyadenosine + Orthophosphate (R02088, EC 3.1.3.5). Catalysed by 5'/3'-nucleotidase: MMAB1_1683.
* AMP <=> Adenine. AMP + Diphosphate <=> Adenine + 5-Phospho-alpha-D-ribose 1-diphosphate (R00190, EC 2.4.2.7). Catalysed by adenine phosphoribosyltransferase: hpt.
* AMP => Adenine. AMP + Orthophosphate <=> Adenine + D-Ribose 1,5-bisphosphate (R10836, EC 2.4.2.57). Catalysed by AMP phosphorylase: MMAB1_2139.
* Inosine <=> IMP. ATP + Inosine <=> ADP + IMP (R01131, EC 2.7.1.73). Catalysed by nucleoside kinase: MMAB1_1189.
* Xanthosine 5'-phosphate => Xanthosine. Xanthosine 5'-phosphate + H2O <=> Xanthosine + Orthophosphate (R02719, EC 3.1.3.5). Catalysed by 5'/3'-nucleotidase: MMAB1_1683.
* Carbamoyl phosphate => HCO3- + Ammonia. ATP + Ammonia + HCO3- <=> ADP + Carbamoyl phosphate + H2O (R00150, EC 2.7.2.2). Catalysed by carbamate kinase: cpkA (MMAB1_0174).
* P1,P4-Bis(5'-adenosyl)tetraphosphate => ATP. P1,P4-Bis(5'-adenosyl)tetraphosphate + H2O <=> ATP + AMP (R00184, EC 3.6.1.17). Catalysed by bis(5'-nucleosidyl)-tetraphosphatase: MMAB1_3339.
* ATP => ADP. ATP + H2O <=> ADP + Orthophosphate (R00086, EC 3.6.1.15). Catalysed by nucleoside-triphosphatase: MMAB1_1847.
* ATP => 3',5'-Cyclic AMP. ATP <=> 3',5'-Cyclic AMP + Diphosphate (R00089, EC 4.6.1.1). Catalysed by adenylate cyclase, class 2: cyaB (MMAB1_2401).
* ATP => dATP. ATP + Formate <=> dATP + CO2 + H2O (R11634, EC 1.1.98.6). Catalysed by ribonucleoside-triphosphate reductase (formate): MMAB1_0419, MMAB1_0420.
* GMP <=> Guanosine. ATP + Guanosine <=> ADP + GMP (R01228, EC 2.7.1.73). Catalysed by nucleoside kinase: MMAB1_1189.
* dGTP => dGMP. dGTP + H2O <=> dGMP + Diphosphate (R01855, EC 3.6.1.-). Catalysed by XTP/dITP diphosphohydrolase: MMAB1_1813.
* dGMP <=> Deoxyguanosine. dGMP + H2O <=> Deoxyguanosine + Orthophosphate (R01968, EC 3.1.3.5). Catalysed by 5'/3'-nucleotidase: MMAB1_1683.
* N6-Succino-2-amino-2'-deoxyadenylate => dZMP. N6-Succino-2-amino-2'-deoxyadenylate <=> dZMP + Fumarate (R12851, EC 4.3.2.2). Catalysed by adenylosuccinate lyase: purB.
* dZDP => dZTP. dZDP + ATP <=> dZTP + ADP (R12853, EC 2.7.4.6). Catalysed by nucleoside-diphosphate kinase: ndk.
* dGTP => Deoxyguanosine. dGTP + H2O <=> Deoxyguanosine + Triphosphate (R01856, EC 3.1.5.1). Catalysed by dGTPase: dgt (MMAB1_0520).
* GTP => 3',5'-Cyclic GMP. GTP <=> 3',5'-Cyclic GMP + Diphosphate (R00434, EC 4.6.1.1). Catalysed by adenylate cyclase, class 2: cyaB.
* GTP => P1,P4-Bis(5'-guanosyl) tetraphosphate. P1,P4-Bis(5'-guanosyl) tetraphosphate + H2O <=> GTP + GMP (R01232, EC 3.6.1.17). Catalysed by bis(5'-nucleosidyl)-tetraphosphatase: MMAB1_3339.
* GTP => dGTP. GTP + Formate <=> dGTP + CO2 + H2O (R11633, EC 1.1.98.6). Catalysed by ribonucleoside-triphosphate reductase (formate): MMAB1_0419, MMAB1_0420.
* IDP <=> ITP. ATP + IDP <=> ADP + ITP (R00722, EC 2.7.4.6). Catalysed by nucleoside-diphosphate kinase: ndk.
* ITP => IMP. ITP + H2O <=> IMP + Diphosphate (R00720, EC 3.6.1.66). Catalysed by XTP/dITP diphosphohydrolase: MMAB1_1813.
* ADP-ribose => D-Ribose 5-phosphate. ADP-ribose + H2O <=> AMP + D-Ribose 5-phosphate (R01054, EC 3.6.1.13, 3.6.1.-). Catalysed by ADP-ribose diphosphatase: nudF (MMAB1_1857).
* alpha-D-Ribose 1-phosphate <=> D-Ribose 5-phosphate (R01057, EC 5.4.2.2). Catalysed by phosphomannomutase / phosphoglucomutase: MMAB1_1434, MMAB1_1435.
* P1,P4-Bis(5'-xanthosyl) tetraphosphate => XTP. P1,P4-Bis(5'-xanthosyl) tetraphosphate + H2O <=> XTP + Xanthosine 5'-phosphate (R02805, EC 3.6.1.17). Catalysed by bis(5'-nucleosidyl)-tetraphosphatase: MMAB1_3339.
* XTP => Xanthosine 5'-phosphate. XTP + H2O <=> Xanthosine 5'-phosphate + Diphosphate (R02720, EC 3.6.1.66). Catalysed by XTP/dITP diphosphohydrolase: MMAB1_1813.
* dIDP <=> dITP. ATP + dIDP <=> ADP + dITP (R03530, EC 2.7.4.6). Catalysed by nucleoside-diphosphate kinase: ndk.
* dITP => 2'-Deoxyinosine 5'-phosphate. dITP + H2O <=> 2'-Deoxyinosine 5'-phosphate + Diphosphate (R03531, EC 3.6.1.66). Catalysed by XTP/dITP diphosphohydrolase: MMAB1_1813.
* 3'-AMP => Adenosine. 3'-AMP + H2O <=> Adenosine + Orthophosphate (R01562, EC 3.1.3.6). Catalysed by 5'/3'-nucleotidase: MMAB1_1683.
* Guanosine 3'-phosphate => Guanosine. Guanosine 3'-phosphate + H2O <=> Guanosine + Orthophosphate (R02148, EC 3.1.3.6). Catalysed by 5'/3'-nucleotidase: MMAB1_1683.

This pathway is Purine metabolism - Methanoculleus bourgensis MAB1.
KEGG pathway mema00230
Class: Metabolism > Nucleotide metabolism

## Modules complete in this genome
* Adenine ribonucleotide biosynthesis, IMP => ADP,ATP (M00049)
* PRPP biosynthesis, ribose-5P => PRPP (M00005)
* Pentose bisphosphate pathway (nucleoside degradation), archaea, nucleoside/NMP => 3-PGA/glycerone phosphate (M00968)
